Escherichia coli M8
===================

Carbohydrate-active enzymes of this genome, by CAZy family (locus or protein name [GenBank protein]).
Taxonomy ID: 1392854
Lineage: cellular organisms; Bacteria; Pseudomonadati; Pseudomonadota; Gammaproteobacteria; Enterobacterales; Enterobacteriaceae; Escherichia; Escherichia coli
Glycoside Hydrolases (GH) in 48 proteins; GlycosylTransferases (GT) in 41 proteins; Polysaccharide Lyases (PL) in 2 proteins; Carbohydrate Esterases (CE) in 6 proteins; Carbohydrate-Binding Modules (CBM) in 8 proteins

GH1 (4): B2H83_09585 [AQW73028.1]; B2H83_16775 [AQW76293.1]; B2H83_17790 [AQW74506.1]; B2H83_22875 [AQW75419.1]
GH2 (3): B2H83_09890 [AQW73084.1]; B2H83_19335 [AQW74766.1]; B2H83_02490 (LacZ) [AQW71748.1]
GH3 (2): B2H83_06840 [AQW72548.1]; B2H83_13410 [AQW73713.1]
GH4 (3): B2H83_22665 (fragment) [AQW75379.1]; B2H83_25440 [AQW75882.1]; B2H83_10525 [AQW73200.1]
GH8 (1): B2H83_21740 [AQW75208.1]
GH13 (4): B2H83_12170 [AQW73490.1]; B2H83_21990 [AQW75252.1]; B2H83_08520 [AQW72840.1]; B2H83_26110 [AQW76006.1]
GH19 (1): B2H83_24900 [AQW75780.1]
GH23 (5): B2H83_26845 [AQW76136.1]; B2H83_07845 (EmtA) [AQW72722.1]; B2H83_11150 [AQW73306.1]; B2H83_18170 [AQW74572.1]; B2H83_15715 [AQW74136.1]
GH23+CBM50+CBM50 (1): B2H83_01125 [AQW71526.1]
GH24 (2): B2H83_03650 [AQW71967.1]; B2H83_16220 [AQW74225.1]
GH25 (1): B2H83_13245 [AQW73681.1]
GH31 (1): B2H83_22485 [AQW75347.1]
GH32 (1): B2H83_14560 [AQW73928.1]
GH37 (2): B2H83_07865 (TreA) [AQW72726.1]; B2H83_21665 (TreF) [AQW75195.1]
GH38 (1): B2H83_04800 [AQW72172.1]
GH63 (1): B2H83_19355 [AQW74770.1]
GH65 (1): B2H83_08555 [AQW72847.1]
GH73 (1): B2H83_06710 [AQW72522.1]
GH77 (1): B2H83_21095 [AQW75087.1]
GH102 (1): B2H83_17260 [AQW74415.1]
GH103 (1): B2H83_16700 [AQW74307.1]
GH108 (1): B2H83_07695 [AQW72695.1]
GH127 (1): B2H83_22065 [AQW75267.1]
GH186 (2): B2H83_06535 (MdoG) [AQW76196.1]; B2H83_08950 (MdoD) [AQW72918.1]
GHnc (2): B2H83_21985 [AQW75251.1]; B2H83_06790 [AQW72538.1]
GT2 (9): B2H83_02575 [AQW71763.1]; B2H83_12910 [AQW73619.1]; B2H83_22285 [AQW75308.1]; B2H83_14045 [AQW73832.1]; B2H83_13010 [AQW73638.1]; B2H83_12990 [AQW73634.1]; B2H83_21750 (BcsA) [AQW75210.1]; B2H83_06540 [AQW72490.1]; B2H83_22320 [AQW75315.1]
GT4 (7): B2H83_22350 [AQW75321.1]; B2H83_13000 [AQW73636.1]; B2H83_12885 [AQW73614.1]; B2H83_12935 [AQW73623.1]; B2H83_12890 [AQW73615.1]; B2H83_12965 [AQW73629.1]; B2H83_12900 [AQW73617.1]
GT5 (1): B2H83_21170 [AQW75101.1]
GT8 (3): B2H83_22325 [AQW75316.1]; B2H83_22335 [AQW75318.1]; B2H83_22340 [AQW75319.1]
GT9 (3): B2H83_22305 [AQW75312.1]; B2H83_22310 [AQW75313.1]; B2H83_22355 [AQW75322.1]
GT19 (1): B2H83_00965 [AQW71501.1]
GT20 (1): B2H83_11725 [AQW73413.1]
GT26 (1): B2H83_23275 [AQW75490.1]
GT28 (1): B2H83_00475 [AQW71405.1]
GT30 (1): B2H83_22360 [AQW75323.1]
GT35 (2): B2H83_21165 [AQW75100.1]; B2H83_21100 [AQW75088.1]
GT51 (4): B2H83_00795 [AQW71468.1]; B2H83_15505 [AQW74095.1]; B2H83_20955 [AQW75063.1]; B2H83_20060 [AQW74901.1]
GT56 (1): B2H83_23265 [AQW75488.1]
GT83 (1): B2H83_14060 [AQW73835.1]
GT119 (2): B2H83_04295 [AQW72083.1]; B2H83_00470 [AQW71404.1]
GT120 (1): B2H83_23270 [AQW75489.1]
GT121 (1): B2H83_22315 [AQW75314.1]
GT124 (1): B2H83_12905 [AQW73618.1]
PL9 (1): B2H83_01495 [AQW71579.1]
PL22 (1): B2H83_01475 [AQW71575.1]
CE4+GH153 (1): B2H83_06410 (PgaB) [AQW72467.1]
CE8 (1): B2H83_05015 [AQW72207.1]
CE9 (2): B2H83_04505 [AQW72117.1]; B2H83_19680 [AQW74830.1]
CE11 (1): B2H83_00505 [AQW71411.1]
CEnc (1): B2H83_26365 [AQW76368.1]
CBM34+GH13 (1): B2H83_02775 [AQW71801.1]
CBM48+GH13 (2): B2H83_21185 [AQW75104.1]; B2H83_21180 [AQW75103.1]
CBM50 (4): B2H83_17600 [AQW74468.1]; B2H83_16935 (NlpD) [AQW74351.1]; B2H83_16530 [AQW74277.1]; B2H83_11525 [AQW73376.1]